Pathway: Glycerolipid metabolism - Mycoplasma miroungigenitalium
KEGG pathway mmir00561
Organism: Mycoplasma miroungigenitalium (Prokaryotes > Bacteria > Mycoplasmatota > Mycoplasma)
Projected from a reference pathway through KEGG orthologs, so not all of it need apply to this organism.
Class: Metabolism > Lipid metabolism

## Reactions
  1-Acyl-sn-glycerol 3-phosphate => Phosphatidate. Phosphatidate + CoA <=> 1-Acyl-sn-glycerol 3-phosphate + Acyl-CoA (R02241, EC 2.3.1.51). Catalysed by 1-acyl-sn-glycerol-3-phosphate acyltransferase: HLA87_01510.
  Acyl phosphate + sn-Glycerol 3-phosphate => 1-Acyl-sn-glycerol 3-phosphate. Acyl phosphate + sn-Glycerol 3-phosphate <=> 1-Acyl-sn-glycerol 3-phosphate + Orthophosphate (R12241, EC 2.3.1.275). Catalysed by acyl phosphate:glycerol-3-phosphate acyltransferase: HLA87_00610.
  D-Glyceraldehyde <=> D-Glycerate. D-Glyceraldehyde + NAD+ + H2O <=> D-Glycerate + NADH + H+ (R01752, EC 1.2.1.3). Catalysed by aldehyde dehydrogenase (NAD+): HLA87_01410.
  Acyl-[acyl-carrier protein] => Acyl phosphate. Acyl-[acyl-carrier protein] + Orthophosphate <=> Acyl phosphate + Acyl-carrier protein (R12240, EC 2.3.1.274). Catalysed by phosphate acyltransferase: plsX (HLA87_00990).
